Glycerophospholipid metabolism in Microbulbifer aggregans
Subsystem of 1769779.3 (emmamglass/ProbioticsAndWomensHealth), a genome-scale metabolic model of Microbulbifer aggregans. It holds 22 reactions and 22 genes.
The model file names no subsystems; reactions are grouped by the subsystem or pathway that their identifiers have in BiGG, VMH, KEGG or MetaCyc, so a group may be only a fragment of its pathway.
Gene identifiers with a prefix, such as mict:FIU95_04095, appear to be sequence matches in KEGG and can belong to other species.

- Glycerophosphoethanolamine + H2O → Glycerol-3-phosphate + Aminoethanol + H+ in the cytosol. Glycerophosphodiester phosphodiesterase (Glycerophosphoethanolamine) (EC 3.1.4.2, 3.1.4.46), encoded by mict:FIU95_04095 or micc:AUP74_00097 or micc:AUP74_01531.
- CDP-diacylglycerol + Glycerol-3-phosphate ⇌ CMP + H+ + Phosphatidylglycerophosphate in the cytosol. CDPdiacylglycerol:sn-glycerol-3-phosphate 3-phosphatidyltransferase (EC 2.7.8.5), encoded by micc:AUP74_02467.
- Phosphatidylglycerophosphate + H2O ⇌ Phosphate + Phosphatidylglycerol in the cytosol. Phosphatidylglycerophosphate phosphohydrolase (EC 3.1.3.27), encoded by smag:AN936_03770 or micc:AUP74_00307.
- 2 Phosphatidylglycerol ⇌ Glycerol + Cardiolipin in the cytosol. cardiolipin synthase (EC 2.7.8.-), encoded by nia:A8C56_18185 or xph:XppCFBP6546_13635 or rpon:G3256_03610.
- CDP-diacylglycerol + Phosphatidylglycerol ⇌ Cardiolipin + CMP + H+ in the cytosol. Cdp-Diacylglycerol:Phosphatidylglycerol 3-Phosphatidyltransferase (EC 2.7.8.-), encoded by micc:AUP74_00920.
- FAD + Glycerol-3-phosphate ⇌ Glycerone-phosphate + FADH2 in the cytosol. RXN-6841 (EC 1.1.5.3, 1.1.99.5), encoded by mict:FIU95_04090.
- NAD + Glycerol-3-phosphate ⇌ NADH + H+ + Glycerone-phosphate in the cytosol. 1.1.1.8-RXN (EC 1.1.1.94), encoded by micc:AUP74_03257.
- NADP + Glycerol-3-phosphate ⇌ NADPH + H+ + Glycerone-phosphate in the cytosol. Glycerol-3-Phosphate Dehydrogenase (Nad(P)+)-(Nadp) (EC 1.1.1.94), encoded by micc:AUP74_03257.
- H2O + Phosphatidylethanolamine ⇌ H+ + Aminoethanol + 1,2-diacyl-sn-glycerol 3-phosphate in the cytosol. Phosphatidylethanolamine phosphatidohydrolase (EC 3.1.4.4), encoded by pfg:AB870_00235.
- H2O + Lecithin ⇌ H+ + Choline + 1,2-diacyl-sn-glycerol 3-phosphate in the cytosol. Phosphatidylcholine phosphatidohydrolase (EC 3.1.4.4), encoded by pfg:AB870_00235.
- CTP + 1,2-diacyl-sn-glycerol 3-phosphate ⇌ PPi + CDP-diacylglycerol in the cytosol. CTP:phosphatidate cytidyltransferase (EC 2.7.7.41), encoded by micc:AUP74_03148.
- Glycerophosphocholine + H2O → Choline + H+ + Glycerol-3-phosphate in the cytosol. Sn-Glycero-3-Phosphocholine Glycerophosphohydrolase (EC 3.1.4.2, 3.1.4.46), encoded by mict:FIU95_04095 or micc:AUP74_00097 or micc:AUP74_01531.
- ps_BS + H+ ⇌ Phosphatidylethanolamine + CO2 in the cytosol. Phsophatidyl-L-serine carboxy-lyase (EC 4.1.1.65), encoded by lkm:EFP84_03570 or micc:AUP74_01169 or lst:LSS_02669 or lbj:LBJ_1632.
- S-Adenosyl-L-methionine + Phosphatidylethanolamine ⇌ Phosphatidyl-N-methylethanolamine + S-Adenosyl-homocysteine + H+ in the cytosol. S-Adenosyl-L-methionine:phosphatidylethanolamine N-methyltransferase (EC 2.1.1.17), encoded by soo:FBF35_07240 or met:M446_2685.
- Phosphatidyl-N-dimethylethanolamine + S-Adenosyl-L-methionine ⇌ Lecithin + S-Adenosyl-homocysteine + H+ in the cytosol. S-Adenosyl-L-Methionine:Phosphatidyl-N-Dimethylethanolamine N-Methyltransferase (EC 2.1.1.71), encoded by soo:FBF35_07240 or met:M446_2685.
- S-Adenosyl-L-methionine + Phosphatidyl-N-methylethanolamine ⇌ S-Adenosyl-homocysteine + H+ + Phosphatidyl-N-dimethylethanolamine in the cytosol. Phosphatidyl-N-Methylethanolamine N-Methyltransferase (EC 2.1.1.71), encoded by soo:FBF35_07240 or met:M446_2685.
- DGHS + 3 S-Adenosyl-L-methionine ⇌ DGTS + 3 S-Adenosyl-homocysteine + 3 H+ in the cytosol. S-adenosylmethionine:diacylglycerylhomoserine N-methyltransferase (diacylglyceryl-N,N,N-trimethylhomoserine-forming), encoded by bmed:GYM46_08840.
- H2O + Lecithin ⇌ 2-Lysolecithin + H+ + Fatty acid in the cytosol. Phosphatidylcholine 2-acylhydrolase (EC 3.1.1.4), encoded by micc:AUP74_00090.
- H2O + Lecithin ⇌ 3-Lysolecithin + H+ + Fatty acid in the cytosol. Phosphatidylcholine 1-acylhydrolase (EC 3.1.1.32), encoded by micc:AUP74_00090.
- H2O + Phosphatidylethanolamine ⇌ L-2-Lysophosphatidylethanolamine + Carboxylic acid + H+ in the cytosol. Phosphatidylethanolamine 2-acylhydrolase (EC 3.1.1.4), encoded by micc:AUP74_00090.
- H2O + ps_BS ⇌ 2-Acyl-sn-glycero-3-phosphoserine + Carboxylic acid + H+ in the cytosol. Phosphatidylserine 1-acylhydrolase (EC 3.1.1.32), encoded by micc:AUP74_00090.
- H2O + Phosphatidylethanolamine ⇌ L-1-Lysophosphatidylethanolamine + Carboxylic acid + H+ in the cytosol. Phosphatidylethanolamine 1-acylhydrolase (EC 3.1.1.32), encoded by micc:AUP74_00090.

Genes: mict:FIU95_04095, micc:AUP74_00097, micc:AUP74_01531, lkm:EFP84_03570, micc:AUP74_01169, lst:LSS_02669, lbj:LBJ_1632, nia:A8C56_18185, xph:XppCFBP6546_13635, rpon:G3256_03610, smag:AN936_03770, micc:AUP74_00307, micc:AUP74_02467, soo:FBF35_07240, met:M446_2685, micc:AUP74_00920, pfg:AB870_00235, bmed:GYM46_08840, micc:AUP74_03148, micc:AUP74_00090, mict:FIU95_04090, micc:AUP74_03257